Guanine degradation in Nocardia tenerifensis

Class: Purine metabolism. Proteins placed by automatic annotation (unreviewed entries).

Sub-pathway: xanthine from guanine
Step 1 of 1: guanine deaminase (EC 3.5.4.3). Genes: DFR70_10762 (A0A318JY09)
  guanine + H2O + H(+) = xanthine + NH4(+) [RHEA:14665]
